Gut microbiome atlas model msp_1249: Fatty acid biosynthesis
Organism: unclassified Prevotella (metagenomic species pangenome msp_1249)
47 reactions.
The model file names no subsystems; reactions are grouped by the subsystem or pathway that their identifiers have in BiGG, VMH, KEGG or MetaCyc, so a group may be only a fragment of its pathway.

1. Acetyl-CoA:carbon-dioxide ligase (ADP-forming), EC 6.4.1.2
   ATP + Acetyl-CoA + H2CO3 <-> ADP + Phosphate + H+ + Malonyl-CoA  (cytosol)

2. malonyl-ACP:[acyl-carrier-protein] transferase, EC 2.3.1.0, 2.3.1.39, 2.3.1.85, 2.3.1.86
   Malonyl-CoA + ACP <-> CoA + Malonyl-acyl-carrierprotein-  (cytosol)

3. Octanoyl-[acyl-carrier protein]:malonyl-[acyl-carrier-protein], EC 2.3.1.41, 2.3.1.85, 2.3.1.86, 2.3.1.179, 2.3.1.180
   H+ + Octanoyl-ACP + Malonyl-acyl-carrierprotein- -> CO2 + 3-oxodecanoyl-acp + ACP  (cytosol)

4. (3R)-3-Hydroxydecanoyl-[acyl-carrier-protein]:NADP+ oxidoreductase, EC 1.1.1.100, 2.3.1.85, 2.3.1.86
   NADPH + H+ + 3-oxodecanoyl-acp -> NADP + (R)-3-Hydroxydecanoyl-[acyl-carrier protein]  (cytosol)

5. (3R)-3-Hydroxybutanoyl-[acyl-carrier-protein] hydro-lyase, EC 2.3.1.85, 2.3.1.86, 4.2.1.58, 4.2.1.60, 4.2.1.61
   (R)-3-Hydroxydecanoyl-[acyl-carrier protein] <-> H2O + (2E)-Decenoyl-[acp]  (cytosol)

6. Decanoyl-[acyl-carrier protein]:malonyl-CoA, EC 1.3.1.9, 2.3.1.86
   NADH + H+ + (2E)-Decenoyl-[acp] -> NAD + Decanoyl-ACP  (cytosol)

7. Decanoyl-[acyl-carrier protein]:malonyl-[acyl-carrier-protein], EC 2.3.1.41, 2.3.1.85, 2.3.1.86, 2.3.1.179, 2.3.1.180
   H+ + Decanoyl-ACP + Malonyl-acyl-carrierprotein- -> CO2 + 3-oxododecanoyl-acp + ACP  (cytosol)

8. (3R)-3-Hydroxydodecanoyl-[acyl-carrier-protein]:NADP+ oxidoreductase, EC 1.1.1.100, 2.3.1.85, 2.3.1.86
   NADPH + H+ + 3-oxododecanoyl-acp -> NADP + D-3-Hydroxydodecanoyl-[acp]  (cytosol)

9. (3R)-3-Hydroxybutanoyl-[acyl-carrier-protein] hydro-lyase, EC 2.3.1.85, 2.3.1.86, 4.2.1.58, 4.2.1.60, 4.2.1.61
   D-3-Hydroxydodecanoyl-[acp] <-> H2O + (2E)-Dodecenoyl-[acp]  (cytosol)

10. Dodecanoyl-[acyl-carrier protein]:malonyl-CoA, EC 1.3.1.9, 2.3.1.86
   NADH + H+ + (2E)-Dodecenoyl-[acp] -> NAD + Dodecanoyl-ACP  (cytosol)

11. dodecanoyl-[acyl-carrier-protein]:malonyl-[acyl-carrier-protein], EC 2.3.1.41, 2.3.1.85, 2.3.1.86, 2.3.1.179, 2.3.1.180
   H+ + Dodecanoyl-ACP + Malonyl-acyl-carrierprotein- -> CO2 + 3-oxotetradecanoyl-acp + ACP  (cytosol)

12. (3R)-3-Hydroxytetradecanoyl-[acyl-carrier-protein]:NADP+, EC 1.1.1.100, 2.3.1.85, 2.3.1.86
   NADPH + H+ + 3-oxotetradecanoyl-acp -> NADP + HMA  (cytosol)

13. (3R)-3-Hydroxypalmitoyl-[acyl-carrier-protein] hydro-lyase, EC 2.3.1.85, 2.3.1.86, 4.2.1.61
   HMA <-> H2O + (2E)-Tetradecenoyl-[acp]  (cytosol)

14. Tetradecanoyl-[acyl-carrier protein]:malonyl-CoA, EC 1.3.1.9, 2.3.1.86
   NADH + H+ + (2E)-Tetradecenoyl-[acp] -> NAD + Myristoyl-ACP  (cytosol)

15. Tetradecanoyl-[acyl-carrier protein]:malonyl-[acyl-carrier-protein], EC 2.3.1.41, 2.3.1.85, 2.3.1.86, 2.3.1.179, 2.3.1.180
   H+ + Myristoyl-ACP + Malonyl-acyl-carrierprotein- -> CO2 + 3-oxohexadecanoyl-acp + ACP  (cytosol)

16. (3R)-3-Hydroxypalmitoyl-[acyl-carrier-protein]:NADP+ oxidoreductase, EC 1.1.1.100, 2.3.1.85, 2.3.1.86
   NADPH + H+ + 3-oxohexadecanoyl-acp -> NADP + R-3-hydroxypalmitoyl-acyl-carrierprotein-  (cytosol)

17. (3R)-3-Hydroxypalmitoyl-[acyl-carrier-protein] hydro-lyase, EC 2.3.1.85, 2.3.1.86, 4.2.1.61
   R-3-hydroxypalmitoyl-acyl-carrierprotein- <-> H2O + (2E)-Hexadecenoyl-[acp]  (cytosol)

18. Hexadecanoyl-[acyl-carrier protein]:malonyl-CoA, EC 1.3.1.9, 2.3.1.86
   NADH + H+ + (2E)-Hexadecenoyl-[acp] -> NAD + hexadecanoyl-acp  (cytosol)

19. Oleoyl-[acyl-carrier-protein] hydrolase, EC 2.3.1.85, 3.1.2.14
   H2O + hexadecanoyl-acp -> H+ + Palmitate + ACP  (cytosol)

20. Palmitate:CoA ligase (AMP-forming), EC 6.2.1.3
   ATP + CoA + H+ + Palmitate -> PPi + AMP + Palmitoyl-CoA  (cytosol)

21. Hexadecanoyl-[acyl-carrier protein:malonyl-CoA, EC 1.3.1.10, 2.3.1.85
   NADPH + H+ + (2E)-Hexadecenoyl-[acp] -> NADP + hexadecanoyl-acp  (cytosol)

22. fatty-acyl-ACP hydrolase, EC 3.1.2.14
   H2O + Myristoyl-ACP -> H+ + Myristic acid + ACP  (cytosol)

23. Tetradecanoyl-[acyl-carrier protein]:malonyl-CoA, EC 1.3.1.10, 2.3.1.85
   NADPH + H+ + (2E)-Tetradecenoyl-[acp] -> NADP + Myristoyl-ACP  (cytosol)

24. Dodecanoyl-[acyl-carrier-protein] hydrolase, EC 3.1.2.21, 3.1.2.14
   H2O + Dodecanoyl-ACP -> H+ + ddca + ACP  (cytosol)

25. Dodecanoyl-[acyl-carrier protein]: malonyl-CoA, EC 1.3.1.10, 2.3.1.85
   NADPH + H+ + (2E)-Dodecenoyl-[acp] -> NADP + Dodecanoyl-ACP  (cytosol)

26. fatty-acyl-ACP hydrolase, EC 3.1.2.14, 3.1.2.-
   H2O + Decanoyl-ACP -> H+ + Decanoate + ACP  (cytosol)

27. Decanoyl-[acyl-carrier protein]:malonyl-CoA, EC 1.3.1.10, 2.3.1.85
   NADPH + H+ + (2E)-Decenoyl-[acp] -> NADP + Decanoyl-ACP  (cytosol)

28. butyryl-[acyl-carrier protein]:malonyl-[acyl-carrier-protein], EC 2.3.1.41, 2.3.1.85, 2.3.1.86, 2.3.1.179, 2.3.1.180
   H+ + Butyryl-ACP + Malonyl-acyl-carrierprotein- -> CO2 + 3-Oxohexanoyl-[acp] + ACP  (cytosol)

29. (3R)-3-Hydroxyhexanoyl-[acyl-carrier-protein]:NADP+ oxidoreductase, EC 1.1.1.100, 2.3.1.85, 2.3.1.86
   NADPH + H+ + 3-Oxohexanoyl-[acp] -> NADP + D-3-Hydroxyhexanoyl-[acp]  (cytosol)

30. (3R)-3-Hydroxybutanoyl-[acyl-carrier-protein] hydro-lyase, EC 2.3.1.85, 2.3.1.86, 4.2.1.58
   D-3-Hydroxyhexanoyl-[acp] <-> H2O + (2E)-Hexenoyl-[acp]  (cytosol)

31. Hexanoyl-[acyl-carrier protein]:malonyl-CoA, EC 1.3.1.9, 2.3.1.86
   NADH + H+ + (2E)-Hexenoyl-[acp] -> NAD + Hexanoyl-ACP  (cytosol)

32. hexanoyl-[acyl-carrier protein]:malonyl-[acyl-carrier-protein], EC 2.3.1.41, 2.3.1.85, 2.3.1.86, 2.3.1.179, 2.3.1.180
   H+ + Hexanoyl-ACP + Malonyl-acyl-carrierprotein- -> CO2 + 3-oxooctanoyl-acp + ACP  (cytosol)

33. (3R)-3-Hydroxyoctanoyl-[acyl-carrier-protein]:NADP+ oxidoreductase, EC 1.1.1.100, 2.3.1.85, 2.3.1.86
   NADPH + H+ + 3-oxooctanoyl-acp -> NADP + (R)-3-Hydroxyoctanoyl-[acyl-carrier protein]  (cytosol)

34. (3R)-3-Hydroxybutanoyl-[acyl-carrier-protein] hydro-lyase, EC 2.3.1.85, 2.3.1.86, 4.2.1.58, 4.2.1.59, 4.2.1.61
   (R)-3-Hydroxyoctanoyl-[acyl-carrier protein] <-> H2O + (2E)-Octenoyl-[acp]  (cytosol)

35. Octanoyl-[acyl-carrier protein]:malonyl-CoA, EC 1.3.1.9, 2.3.1.86
   NADH + H+ + (2E)-Octenoyl-[acp] -> NAD + Octanoyl-ACP  (cytosol)

36. fatty-acyl-ACP hydrolase, EC 3.1.2.14, 3.1.2.-
   H2O + Octanoyl-ACP -> H+ + octanoate + ACP  (cytosol)

37. Octanoyl-[acyl-carrier protein]:malonyl-CoA, EC 1.3.1.10, 2.3.1.85
   NADPH + H+ + (2E)-Octenoyl-[acp] -> NADP + Octanoyl-ACP  (cytosol)

38. Hexanoyl-[acyl-carrier protein]:oxoacyl- and enoyl-reducing and, EC 1.3.1.10, 2.3.1.85
   NADPH + H+ + (2E)-Hexenoyl-[acp] -> NADP + Hexanoyl-ACP  (cytosol)

39. Acyl-[acyl-carrier-protein]:malonyl-[acyl-carrier-protein], EC 2.3.1.41, 2.3.1.85, 2.3.1.86, 2.3.1.179, 2.3.1.180
   H+ + Malonyl-acyl-carrierprotein- + Acetyl-ACP -> CO2 + Acetoacetyl-ACP + ACP  (cytosol)

40. (3R)-3-Hydroxybutanoyl-[acyl-carrier protein]:NADP+ oxidoreductase, EC 1.1.1.100, 2.3.1.85, 2.3.1.86
   NADP + (R)-3-Hydroxybutanoyl-[acyl-carrier protein] <-> NADPH + H+ + Acetoacetyl-ACP  (cytosol)

41. (3R)-3-Hydroxybutanoyl-[acyl-carrier-protein] hydro-lyase, EC 4.2.1.58
   (R)-3-Hydroxybutanoyl-[acyl-carrier protein] <-> H2O + But-2-enoyl-[acyl-carrier protein]  (cytosol)

42. Butyryl-[acyl-carrier protein]:malonyl-CoA, EC 1.3.1.9, 2.3.1.86
   NADH + H+ + But-2-enoyl-[acyl-carrier protein] -> NAD + Butyryl-ACP  (cytosol)

43. Butyryl-[acyl-carrier protein]:malonyl-CoA, EC 1.3.1.10
   NADPH + H+ + But-2-enoyl-[acyl-carrier protein] -> NADP + Butyryl-ACP  (cytosol)

44. 3oxoacyl-acp reductase (c18:0), EC 1.1.1.100
   NADPH + H+ + 3-Oxostearoyl-[acp] -> NADP + 3-Hydroxystearoyl-[acp]  (cytosol)

45. 3hydroxyacyl-acp dehydratase (c18:0), EC 4.2.1.-
   H2O + (2E)-Octadecenoyl-[acp] -> 3-Hydroxystearoyl-[acp]  (cytosol)

46. rxn07579, EC 1.3.1.-
   NADH + H+ + (2E)-Octadecenoyl-[acp] -> NAD + Stearoyl-[acyl-carrier protein]  (cytosol)

47. fatty-acyl-ACP hydrolase, EC 3.1.2.14
   H2O + Octadecanoyl-ACP -> H+ + ocdca + ACP  (cytosol)